# Starch and sucrose metabolism - Amycolatopsis mediterranei S699
KEGG pathway amn00500
Organism: Amycolatopsis mediterranei S699 (Prokaryotes > Bacteria > Actinomycetota > Amycolatopsis)
The steps and any description are KEGG's general ones. This genome's genes are matched to them by orthology.
Class: Metabolism > Carbohydrate metabolism

[Glycogen biosynthesis, glucose-1P => glycogen/starch (module M00854, complete in this genome)]
(1) D-Glucose 1-phosphate => UDP-glucose. UTP + D-Glucose 1-phosphate <=> Diphosphate + UDP-glucose (R00289, EC 2.7.7.9). Catalysed by UTP--glucose-1-phosphate uridylyltransferase: RAM_42685.
(2) UDP-glucose => Amylose. UDP-glucose + Amylose <=> UDP + Amylose (R00292, EC 2.4.1.11). Catalysed by glycogen synthase: RAM_08365.
(3) From the substrate of step 1: D-Glucose 1-phosphate => ADP-glucose. ATP + D-Glucose 1-phosphate <=> Diphosphate + ADP-glucose (R00948, EC 2.7.7.27). Catalysed by glucose-1-phosphate adenylyltransferase: glgC (RAM_22730).
(4) ADP-glucose => Amylose. Reaction R02421. No gene is listed for this step.
(5) Amylose <=> Starch (R02110, EC 2.4.1.18). Catalysed by 1,4-alpha-glucan branching enzyme: RAM_13205; 1,4-alpha-glucan branching enzyme: RAM_08380.

[Trehalose biosynthesis, D-glucose-1P => trehalose (module M00565, partly present)]
(1) D-Glucose 1-phosphate => ADP-glucose. Reaction R00948 (glgC), as in step 3 of module M00854.
(2) ADP-glucose => Amylose. Reaction R02421. No gene is listed for this step.
(3) Amylose => Starch. Reaction R02110 (RAM_13205, RAM_08380), as in step 5 of module M00854.
(4) Starch => Maltodextrin. Starch + n H2O <=> (n+1) Maltodextrin (R11261, EC 3.2.1.68). Catalysed by isoamylase: RAM_13170, RAM_13185, RAM_15565.
(5) Maltodextrin <=> 1-alpha-D-[(1->4)-alpha-D-Glucosyl](n-1)-alpha-D-glucopyranoside (R01824, EC 5.4.99.15). Catalysed by (1->4)-alpha-D-glucan 1-alpha-D-glucosylmutase: RAM_13175.
(6) 1-alpha-D-[(1->4)-alpha-D-Glucosyl](n-1)-alpha-D-glucopyranoside => alpha,alpha-Trehalose. 1-alpha-D-[(1->4)-alpha-D-Glucosyl](n-1)-alpha-D-glucopyranoside + H2O <=> alpha,alpha-Trehalose + Maltodextrin (R11256, EC 3.2.1.141). Catalysed by maltooligosyltrehalose trehalohydrolase: RAM_13180.

[Further reactions]
- Starch => D-Glucose 1-phosphate. Starch + Orthophosphate <=> Amylose + D-Glucose 1-phosphate (R02111, EC 2.4.1.1). Catalysed by glycogen phosphorylase: RAM_08145; 4-alpha-glucanotransferase: RAM_13165.
- D-Glucose 1-phosphate => CDP-glucose. CTP + D-Glucose 1-phosphate <=> Diphosphate + CDP-glucose (R00956, EC 2.7.7.33). Catalysed by glucose-1-phosphate cytidylyltransferase: RAM_02910.
- D-Glucose => D-Glucose 6-phosphate. ATP + D-Glucose <=> ADP + D-Glucose 6-phosphate (R00299, EC 2.7.1.2). Catalysed by glucokinase: RAM_12465, RAM_36125.
- D-Glucose 6-phosphate <=> D-Fructose 6-phosphate (R00771, EC 5.3.1.9). Catalysed by glucose-6-phosphate isomerase: RAM_14265.
- UDP-glucose + D-Glucose 6-phosphate => alpha,alpha'-Trehalose 6-phosphate. UDP-glucose + alpha-D-Glucose 6-phosphate <=> UDP + alpha,alpha'-Trehalose 6-phosphate (R02737, EC 2.4.1.15). Catalysed by trehalose 6-phosphate synthase: RAM_44490.
- alpha,alpha-Trehalose => alpha,alpha'-Trehalose 6-phosphate. alpha,alpha-Trehalose + Protein N(pi)-phospho-L-histidine <=> alpha,alpha'-Trehalose 6-phosphate + Protein histidine (R02780, EC 2.7.1.201). Catalysed by sugar PTS system EIIA component: RAM_13870.
- D-Glucose 1-phosphate + ADP-glucose => alpha-Maltose 1-phosphate. ADP-glucose + D-Glucose 1-phosphate <=> ADP + alpha-Maltose 1-phosphate (R11530, EC 2.4.1.342). Catalysed by alpha-maltose-1-phosphate synthase: RAM_22735.
- alpha-Maltose 1-phosphate => Amylose. alpha-Maltose 1-phosphate + Amylose(n) <=> Orthophosphate + Amylose(n+2) (R09994, EC 2.4.99.16). Catalysed by starch synthase (maltosyl-transferring): RAM_13190.
- Cellulose => Cellobiose. Cellulose + H2O <=> Cellulose + Cellobiose (R02886, EC 3.2.1.91). Catalysed by cellulose 1,4-beta-cellobiosidase: RAM_26445.
- Cellobiose => D-Glucose. Cellobiose + H2O <=> 2 D-Glucose (R00306, EC 3.2.1.21). Catalysed by beta-glucosidase: RAM_04785, RAM_06570, RAM_08725, RAM_20400, RAM_22145, RAM_26745, RAM_37330, RAM_37935, RAM_38915, RAM_44210; beta-glucosidase: RAM_00430, RAM_12430, RAM_19650, RAM_26480, RAM_41720, RAM_42975.
- 6-Phospho-beta-D-glucosyl-(1,4)-D-glucose => D-Glucose 6-phosphate + D-Glucose. 6-Phospho-beta-D-glucosyl-(1,4)-D-glucose + H2O <=> D-Glucose + D-Glucose 6-phosphate (R00839, EC 3.2.1.86). Catalysed by 6-phospho-beta-glucosidase: RAM_05875, RAM_06805.
- Cellulose => Cellodextrin. Cellulose + H2O <=> Cellulose + Cellodextrin (R11307, EC 3.2.1.4). Catalysed by endoglucanase: RAM_20035, RAM_20350, RAM_20880, RAM_26450, RAM_37950, RAM_37965, RAM_41810.
- Cellodextrin => Cellobiose + D-Glucose. Cellodextrin + (n-2) H2O <=> (n-2) D-Glucose + Cellobiose (R02887, EC 3.2.1.21). Catalysed by beta-glucosidase: RAM_04785, RAM_06570, RAM_08725, RAM_20400, RAM_22145, RAM_26745, RAM_37330, RAM_37935, RAM_38915, RAM_44210; beta-glucosidase: RAM_00430, RAM_12430, RAM_19650, RAM_26480, RAM_41720, RAM_42975.
- Cellodextrin <=> Cellobiose (R11308, EC 3.2.1.4, 3.2.1.91). Catalysed by endoglucanase: RAM_20035, RAM_20350, RAM_20880, RAM_26450, RAM_37950, RAM_37965, RAM_41810; cellulose 1,4-beta-cellobiosidase: RAM_26445.
- Starch => D-Glucose. Starch + H2O <=> D-Glucose + Starch (R01790, EC 3.2.1.3). Catalysed by glucoamylase: RAM_23375, RAM_43985.
- Starch <=> Dextrin + Maltose (R02112, EC 3.2.1.1). Catalysed by maltose alpha-D-glucosyltransferase / alpha-amylase: RAM_13195.
- Maltose => D-Glucose. Maltose + H2O <=> 2 D-Glucose (R00028, EC 3.2.1.20). Catalysed by alpha-glucosidase: RAM_16215, RAM_35015, RAM_35505.
- Maltose <=> alpha,alpha-Trehalose (R01557, EC 5.4.99.16). Catalysed by maltose alpha-D-glucosyltransferase / alpha-amylase: RAM_13195.
- Maltose => Maltose 6'-phosphate. Protein N(pi)-phospho-L-histidine + Maltose <=> Protein histidine + Maltose 6'-phosphate (R04111, EC 2.7.1.208). Catalysed by sugar PTS system EIIA component: RAM_13870.
- Maltose => D-Glucose + Amylose. Amylose + n D-Glucose <=> n Maltose (R05196, EC 2.4.1.25). Catalysed by 4-alpha-glucanotransferase: RAM_13165.
- Maltose => alpha-Maltose 1-phosphate. ATP + Maltose <=> ADP + alpha-Maltose 1-phosphate (R09945, EC 2.7.1.175). Catalysed by maltokinase: RAM_13200.
- Dextrin => D-Glucose. Dextrin + H2O <=> D-Glucose + Dextrin (R01791, EC 3.2.1.3). Catalysed by glucoamylase: RAM_23375, RAM_43985.
- Maltodextrin => Maltose. Maltodextrin + H2O <=> Maltose (R11262, EC 3.2.1.1). Catalysed by maltose alpha-D-glucosyltransferase / alpha-amylase: RAM_13195.
- Sucrose => D-Glucose + D-Fructose. Sucrose + H2O <=> D-Fructose + D-Glucose (R00801, EC 3.2.1.20). Catalysed by alpha-glucosidase: RAM_16215, RAM_35015, RAM_35505.
- D-Fructose => D-Fructose 6-phosphate. ATP + D-Fructose <=> ADP + D-Fructose 6-phosphate (R00760, EC 2.7.1.4). Catalysed by fructokinase: RAM_43265.
- beta-D-Glucoside => D-Glucose. beta-D-Glucoside + H2O <=> D-Glucose + ROH (R03527, EC 3.2.1.21). Catalysed by beta-glucosidase: RAM_04785, RAM_06570, RAM_08725, RAM_20400, RAM_22145, RAM_26745, RAM_37330, RAM_37935, RAM_38915, RAM_44210; beta-glucosidase: RAM_00430, RAM_12430, RAM_19650, RAM_26480, RAM_41720, RAM_42975.

[Compounds on the reference map, across all species]
UDP-glucose; D-Glucose; D-Fructose 6-phosphate; Sucrose; D-Glucose 6-phosphate; D-Fructose; D-Glucose 1-phosphate; Cellobiose; Maltose; Isomaltose; Starch; Dextran; GDP-glucose; ADP-glucose; CDP-glucose; beta-D-Glucose 1-phosphate; alpha,alpha'-Trehalose 6-phosphate; Amylose; Dextrin; Cellulose; beta-D-Glucoside; 1,3-beta-D-Glucan; Cyclomaltodextrin; alpha,alpha-Trehalose; alpha-D-Glucose 1,6-bisphosphate; Levanbiose; Cellodextrin; Maltodextrin; Sucrose 6'-phosphate; Maltose 6'-phosphate; (2,1-beta-D-Fructosyl)n; 6-Phospho-beta-D-glucosyl-(1,4)-D-glucose; 3-Ketosucrose; Levan; 1-alpha-D-[(1->4)-alpha-D-Glucosyl](n-1)-alpha-D-glucopyranoside; Sucrose 6-phosphate; alpha-Maltose 1-phosphate

[Modules complete in this genome]
- Glycogen biosynthesis, glucose-1P => glycogen/starch (M00854)

[Related pathways]
- Glycolysis / Gluconeogenesis; Mycolic acid biosynthesis; Amino sugar and nucleotide sugar metabolism
